One subsystem of EMBL GEMs Paenibacillus fonticola DSM 21315, a genome-scale metabolic model of Paenibacillus fonticola DSM 21315: 4 reactions and 5 genes.
The model file names no subsystems; reactions are grouped by the subsystem or pathway that their identifiers have in BiGG, VMH, KEGG or MetaCyc, so a group may be only a fragment of its pathway.

1. Beta-glucosidase, EC 3.2.1.74
   H2O + Cellobiose => 2 D-Glucose  (cytosol)
   Genes: WP_019637797.1 or WP_019640677.1

2. Beta-glucoside kinase
   ATP + H2O + Cellobiose => ADP + D-Glucose 6-phosphate + D-Glucose + H+  (cytosol)
   Genes: WP_019637912.1

3. Alpha glucosidase, EC 3.2.1.20
   H2O + Maltose => 2 D-Glucose  (cytosol)
   Genes: WP_019637985.1

4. Maltose phosphorylase, EC 2.4.1.8
   Maltose + Phosphate => D-Glucose + Beta D Glucose 1 phosphate  (cytosol)
   Genes: WP_019635431.1

Genes: WP_019637797.1, WP_019640677.1, WP_019637912.1, WP_019637985.1, WP_019635431.1

Subsystem: Starch and sucrose metabolism